Target: Eif3l
Organism: Mus musculus (translated from human by orthology)
Evidence: text mining, prediction, high-throughput screens or automatic expansion of pathway diagrams; not curated as such by hand
Identifier: Q8QZY1
Protein name: Eukaryotic translation initiation factor 3 subunit L

Text-mined or predicted regulation:
- Transcription factors without a cited paper, each regulates transcription of Eif3l: Ctcf, E2f1, Esr1, Ets1, Gata3, Hnf4a, Tfap2c [PAZAR, DoRothEA confidence D]; Glyr1, Zbtb33 [ReMap, DoRothEA confidence D]